# Valine, leucine and isoleucine biosynthesis - Defluviicoccus vanus
KEGG pathway dvn00290
Organism: Defluviicoccus vanus (Prokaryotes > Bacteria > Alphaproteobacteria > Defluviicoccus)
The steps and any description are KEGG's general ones. This genome's genes are matched to them by orthology.
Class: Metabolism > Amino acid metabolism

Valine/isoleucine biosynthesis, pyruvate => valine / 2-oxobutanoate => isoleucine (module M00019, complete in this genome):
(1) Pyruvate => (S)-2-Acetolactate. (S)-2-Acetolactate + CO2 <=> 2 Pyruvate (R00226, EC 2.2.1.6). Catalysed by acetolactate synthase I/II/III large subunit: HQ394_11300, HQ394_17025; acetolactate synthase I/III small subunit: ilvN (HQ394_17030).
(2) (S)-2-Acetolactate <=> 3-Hydroxy-3-methyl-2-oxobutanoic acid (R05071, EC 1.1.1.86). Catalysed by ketol-acid reductoisomerase: ilvC (HQ394_17035).
(3) 3-Hydroxy-3-methyl-2-oxobutanoic acid <=> (R)-2,3-Dihydroxy-3-methylbutanoate. (R)-2,3-Dihydroxy-3-methylbutanoate + NADP+ <=> 3-Hydroxy-3-methyl-2-oxobutanoic acid + NADPH + H+ (R04440, EC 1.1.1.86). Catalysed by ketol-acid reductoisomerase: ilvC.
* Alternative to steps 2-3: (S)-2-Acetolactate => (R)-2,3-Dihydroxy-3-methylbutanoate. (R)-2,3-Dihydroxy-3-methylbutanoate + NADP+ <=> (S)-2-Acetolactate + NADPH + H+ (R04439, EC 1.1.1.86). Catalysed by ketol-acid reductoisomerase: ilvC.
(4) (R)-2,3-Dihydroxy-3-methylbutanoate => 3-Methyl-2-oxobutanoic acid. (R)-2,3-Dihydroxy-3-methylbutanoate <=> 3-Methyl-2-oxobutanoic acid + H2O (R04441, EC 4.2.1.9). Catalysed by dihydroxy-acid dehydratase: ilvD (HQ394_06110).
(5) 3-Methyl-2-oxobutanoic acid => L-Valine. L-Valine + 2-Oxoglutarate <=> 3-Methyl-2-oxobutanoic acid + L-Glutamate (R01214, EC 2.6.1.42). Catalysed by branched-chain amino acid aminotransferase: HQ394_14040.
(6) New starting compound: 2-Oxobutanoate => (S)-2-Aceto-2-hydroxybutanoate. Pyruvate + 2-Oxobutanoate <=> (S)-2-Aceto-2-hydroxybutanoate + CO2 (R08648, EC 2.2.1.6). Catalysed by acetolactate synthase I/II/III large subunit: HQ394_11300, HQ394_17025; acetolactate synthase I/III small subunit: ilvN.
(7) (S)-2-Aceto-2-hydroxybutanoate <=> (R)-3-Hydroxy-3-methyl-2-oxopentanoate (R05069, EC 1.1.1.86). Catalysed by ketol-acid reductoisomerase: ilvC.
(8) (R)-3-Hydroxy-3-methyl-2-oxopentanoate <=> (R)-2,3-Dihydroxy-3-methylpentanoate. (R)-2,3-Dihydroxy-3-methylpentanoate + NADP+ <=> (R)-3-Hydroxy-3-methyl-2-oxopentanoate + NADPH + H+ (R05068, EC 1.1.1.86). Catalysed by ketol-acid reductoisomerase: ilvC.
(9) (R)-2,3-Dihydroxy-3-methylpentanoate => (S)-3-Methyl-2-oxopentanoic acid. (R)-2,3-Dihydroxy-3-methylpentanoate <=> (S)-3-Methyl-2-oxopentanoic acid + H2O (R05070, EC 4.2.1.9). Catalysed by dihydroxy-acid dehydratase: ilvD.
(10) (S)-3-Methyl-2-oxopentanoic acid => L-Isoleucine. L-Isoleucine + 2-Oxoglutarate <=> (S)-3-Methyl-2-oxopentanoic acid + L-Glutamate (R02199, EC 2.6.1.42). Catalysed by branched-chain amino acid aminotransferase: HQ394_14040.

Leucine biosynthesis, 2-oxoisovalerate => 2-oxoisocaproate (module M00432, complete in this genome):
(1) 3-Methyl-2-oxobutanoic acid + Acetyl-CoA => alpha-Isopropylmalate. alpha-Isopropylmalate + CoA <=> Acetyl-CoA + 3-Methyl-2-oxobutanoic acid + H2O (R01213, EC 2.3.3.13). Catalysed by 2-isopropylmalate synthase: HQ394_06420, HQ394_17890.
(2) alpha-Isopropylmalate <=> (2R,3S)-3-Isopropylmalate. alpha-Isopropylmalate <=> 2-Isopropylmaleate + H2O (R03968, EC 4.2.1.33). Catalysed by 3-isopropylmalate/(R)-2-methylmalate dehydratase large subunit: leuC (HQ394_16340); 3-isopropylmalate/(R)-2-methylmalate dehydratase small subunit: leuD (HQ394_16335). Then: (2R,3S)-3-Isopropylmalate <=> 2-Isopropylmaleate + H2O (R04001, EC 4.2.1.33). Catalysed by 3-isopropylmalate/(R)-2-methylmalate dehydratase large subunit: leuC; 3-isopropylmalate/(R)-2-methylmalate dehydratase small subunit: leuD.
(3) (2R,3S)-3-Isopropylmalate => 4-Methyl-2-oxopentanoate. (2R,3S)-3-Isopropylmalate + NAD+ <=> (2S)-2-Isopropyl-3-oxosuccinate + NADH + H+ (R04426, EC 1.1.1.85). Catalysed by 3-isopropylmalate dehydrogenase: leuB (HQ394_16330). Then: 4-Methyl-2-oxopentanoate + CO2 <=> (2S)-2-Isopropyl-3-oxosuccinate (R01652). Non-enzymatic.

Isoleucine biosynthesis, pyruvate => 2-oxobutanoate (module M00535, partly present):
(1) Pyruvate => (R)-2-Methylmalate. Reaction R07399. No gene is listed for this step.
(2) (R)-2-Methylmalate => 2-Methylmaleate. (R)-2-Methylmalate <=> 2-Methylmaleate + H2O (R03896, EC 4.2.1.35). Catalysed by 3-isopropylmalate/(R)-2-methylmalate dehydratase large subunit: leuC; 3-isopropylmalate/(R)-2-methylmalate dehydratase small subunit: leuD.
(3) 2-Methylmaleate => D-erythro-3-Methylmalate. 2-Methylmaleate + H2O <=> D-erythro-3-Methylmalate (R03898, EC 4.2.1.35). Catalysed by 3-isopropylmalate/(R)-2-methylmalate dehydratase large subunit: leuC; 3-isopropylmalate/(R)-2-methylmalate dehydratase small subunit: leuD.
(4) D-erythro-3-Methylmalate => 2-Oxobutanoate. 2-Oxobutanoate + CO2 + NADH + H+ <=> D-erythro-3-Methylmalate + NAD+ (R00994, EC 1.1.1.85). Catalysed by 3-isopropylmalate dehydrogenase: leuB.

Further reactions:
* L-Leucine <=> 4-Methyl-2-oxopentanoate. L-Leucine + 2-Oxoglutarate <=> 4-Methyl-2-oxopentanoate + L-Glutamate (R01090, EC 2.6.1.42). Catalysed by branched-chain amino acid aminotransferase: HQ394_14040.

Modules complete in this genome:
* Valine/isoleucine biosynthesis, pyruvate => valine / 2-oxobutanoate => isoleucine (M00019)
* Leucine biosynthesis, 2-oxoisovalerate => 2-oxoisocaproate (M00432)
